A KEGG organism pathway
Organism: Pectobacterium brasiliense (Prokaryotes > Bacteria > Enterobacteria > Pectobacterium)
Derived from the reference map by orthology, which does not show that the pathway is active here.

Genes:
- B5S52_19415: 5-formyltetrahydrofolate cyclo-ligase [K01934; EC 6.3.3.2]
- folA (B5S52_03260): dihydrofolate reductase [K00287; EC 1.5.1.3]
- glyA (B5S52_02310): serine hydroxymethyltransferase [K00600; EC 2.1.2.1]
- B5S52_06400: serine hydroxymethyltransferase [K00600; EC 2.1.2.1]
- B5S52_17010: thymidylate synthase [K00560; EC 2.1.1.45]
- B5S52_13820: homocysteine S-methyltransferase [K00547; EC 2.1.1.10]
- B5S52_02630: methionine synthase [K00548; EC 2.1.1.13]

Name of this pathway: Folate transport and metabolism - Pectobacterium brasiliense
KEGG pathway pbra04981
Class: Organismal Systems > Digestive system
